Organism: Rhizobium azibense. Proteins placed by automatic annotation (unreviewed entries).

Sub-pathway: phenylpyruvate from prephenate
Step 1 of 1: prephenate dehydratase (EC 4.2.1.51). Genes: EV130_104512 (A0A4V2VC05)
  prephenate + H(+) = 3-phenylpyruvate + CO2 + H2O [RHEA:21648]

Pathway: L-phenylalanine biosynthesis (amino-acid biosynthesis) in Rhizobium azibense.
